Biotin biosynthesis in Kushneria marisflavi

Class: Cofactor biosynthesis. Proteins placed by automatic annotation (unreviewed entries).

Sub-pathway: 7,8-diaminononanoate from 8-amino-7-oxononanoate (SAM route)
Step 1 of 1: adenosylmethionine--8-amino-7-oxononanoate transaminase (EC 2.6.1.62). Genes: bioA (B9H00_10200, A0A240UQJ5)
  (8S)-8-amino-7-oxononanoate + S-adenosyl-L-methionine = S-adenosyl-4-methylsulfanyl-2-oxobutanoate + (7R,8S)-7,8-diammoniononanoate [RHEA:16861]

Sub-pathway: biotin from 7,8-diaminononanoate
Step 1 of 2: dethiobiotin synthase (EC 6.3.3.3). Genes: bioD (B9H00_10205, A0A240UQH9)
  (7R,8S)-7,8-diammoniononanoate + CO2 + ATP = (4R,5S)-dethiobiotin + ADP + phosphate + 3 H(+) [RHEA:15805]
Step 2 of 2: biotin synthase (EC 2.8.1.6). Genes: bioB (B9H00_10225, A0A240UQT1)
  (4R,5S)-dethiobiotin + (sulfur carrier)-SH + 2 reduced [2Fe-2S]-[ferredoxin] + 2 S-adenosyl-L-methionine = (sulfur carrier)-H + biotin + 2 5'-deoxyadenosine + 2 L-methionine + 2 oxidized [2Fe-2S]-[ferredoxin] [RHEA:22060]

Not placed at a step:
Member: malonyl-[acyl-carrier protein] O-methyltransferase (EC 2.1.1.197). Genes: bioC (B9H00_10210, A0A240UPE3)
  malonyl-[ACP] + S-adenosyl-L-methionine = malonyl-[ACP] methyl ester + S-adenosyl-L-homocysteine [RHEA:17105]
Member: 8-amino-7-oxononanoate synthase (EC 2.3.1.47). Genes: bioF (B9H00_10220, A0A240UUE9)
  6-carboxyhexanoyl-[ACP] + L-alanine + H(+) = (8S)-8-amino-7-oxononanoate + holo-[ACP] + CO2 [RHEA:42288]
